Pathway: Isoquinoline alkaloid biosynthesis - Jatropha curcas (Barbados nut)
KEGG pathway jcu00950
Organism: Jatropha curcas (Barbados nut) (Eukaryotes > Plants > Eudicots > Spurge family)
Genes are placed on KEGG's reference pathway by orthology. The organism may not use every step.
Class: Metabolism > Biosynthesis of other secondary metabolites

Isoquinoline alkaloids are tyrosine-derived plant alkaloids with an isoquinoline skeleton. Among them benzylisoquinoline alkaloids form an important group with potent pharmacological activity, including analgesic compounds of morphine and codeine, and anti-infective agents of berberine, palmatine, and magnoflorine. Biosynthesis of isoquinoline alkaloids proceeds via decarboxylation of tyrosine or DOPA to yield dopamine, which together with 4-hydroxyphenylacetaldehyde, an aldehyde derived from tyrosine, is converted to reticuline, an important precursor of various benzylisoquinoline alkaloids.

## Reactions
* Dopamine => 3,4-Dihydroxyphenylacetaldehyde. Dopamine + H2O + Oxygen <=> 3,4-Dihydroxyphenylacetaldehyde + Ammonia + Hydrogen peroxide (R04300, EC 1.4.3.21). Catalysed by primary-amine oxidase: 105632208, 105638689, 105640318, 105644294, 105644656, 105645963, 105646082.
* 3,4-Dihydroxy-L-phenylalanine => Dopamine. 3,4-Dihydroxy-L-phenylalanine <=> Dopamine + CO2 (R02080, EC 4.1.1.28). Catalysed by aromatic-L-amino-acid/L-tryptophan decarboxylase: 105633447, AAS (105644464), 105645127, 105650426.
* L-Tyrosine => 3-(4-Hydroxyphenyl)pyruvate. L-Tyrosine + 2-Oxoglutarate <=> 3-(4-Hydroxyphenyl)pyruvate + L-Glutamate (R00734, EC 2.6.1.1, 2.6.1.5). Catalysed by aspartate aminotransferase, chloroplastic: ASP5 (105637582); tyrosine aminotransferase: TAT7 (105637437), 105646901, 105646902; aspartate aminotransferase, cytoplasmic: 105637736; aspartate aminotransferase, mitochondrial: ASP1 (105646860), 105648054; bifunctional aspartate aminotransferase and glutamate/aspartate-prephenate aminotransferase: AAT (105650883).
* L-Tyrosine => Tyramine. L-Tyrosine <=> Tyramine + CO2 (R00736, EC 4.1.1.28). Catalysed by aromatic-L-amino-acid/L-tryptophan decarboxylase: 105633447, AAS, 105645127, 105650426.

## Compounds on the reference map, across all species
L-Tyrosine; 3,4-Dihydroxy-L-phenylalanine; Tyramine; Berberine; 4-Coumarate; 3-(4-Hydroxyphenyl)pyruvate; Morphine; Morphinone; Columbamine; Secologanin; (S)-Reticuline; (S)-Scoulerine; Allocryptopine; Tetrahydropalmatine; (S)-cis-N-Methylcanadine; (S)-Norlaudanosoline; (S)-Canadine; Dopamine; 4-Hydroxyphenylacetaldehyde; 3,4-Dihydroxyphenylacetaldehyde; Isocorypalmine; (S)-Cheilanthifoline; Stylopine; (S)-N-Methylcoclaurine; Berbamunine; (R)-Reticuline; Salutaridine; Protopine; 6-Hydroxyprotopine; Dihydrosanguinarine; 12-Hydroxydihydrochelirubine; Dihydrochelirubine; 3'-Hydroxy-N-methyl-(S)-coclaurine; Salutaridinol; (R)-N-Methylcoclaurine; 10-Hydroxydihydrosanguinarine; Palmatine; Dihydromacarpine; 7-O-Acetylsalutaridinol; (S)-Norcoclaurine; (S)-Coclaurine; Sanguinarine; (S)-cis-N-Methylstylopine; Macarpine; 1,2-Dehydroreticuline; Codeinone; Neopinone; Thebaine; Codeine; Oripavine; Chelirubine; Guattegaumerine; 2'-Norberbamunine; (R)-Norreticuline; (S)-6-O-Methylnorlaudanosoline; (S)-Nororientaline; (S)-Norreticuline; Papaverine; Mescaline; Deacetylisoipecoside; Deacetylipecoside; Tubocurarine; Colchicine; Caranine; Galanthamine; Haemanthamine; Lycorine; Tubulosine; Alangimarckine; Alangiside; Ankorine; Cephaeline; Emetine; Ipecoside; (S)-Isoboldine; Magnoflorine; alpha-Narcotine; Narcotoline; (+)-Tetrandrine; Demecolcine; Demethylalangiside; Demethylisoalangiside; Isoalangiside; Protoemetine; Deoxytubulosine; (R)-Canadine; Crinine; Norgalanthamine; (-)-8-Demethylmaritidine; Vittatine; Anhalamine; Corydaline; 3,4-Dihydroxybenzaldehyde; Norbelladine; 4'-O-Methylnorbelladine; N-Demethylnarwedine; Anhalonidine; Anhalonine; 4-Hydroxydihydrocinnamaldehyde; (S)-Autumnaline; Isoandrocymbine; O-Methylandrocymbine; N-Formyldemecolcine; Deacetylcolchicine; Floramultine; Kreysigine; (S)-Corytuberine; Laudanine; Narcotine hemiacetal; Papaveroxine; (4aS,10bR)-Noroxomaritidine; (4aR,10bS)-Noroxomaritidine; 6-O-Methyldeacetylisoipecoside; 6-O-Methyl-N-deacetylisoipecoside aglycon; 7'-O-Demethylcephaeline; (S)-1-Hydroxy-cis-N-methylcanadine; (13S,14R)-1,13-Dihydroxy-cis-N-methylcanadine; (13S,14R)-13-O-Acetyl-1-hydroxy-cis-N-methylcanadine; (13S,14R)-13-O-Acetyl-1,8-dihydroxy-cis-N-methylcanadine; 4'-O-Desmethyl-3-O-acetylpapaveroxine; 3-O-Acetylpapaveroxine; 4'-O-Desmethylpapaveroxine; Narcotoline hemiacetal; (S)-Norlaudanine; (S)-Tetrahydropapaverine; Noroxopluviine; Norcraugsodine; (4aR,10bS)-Normaritidine; Elwesine; Maritinamine; Ipecoside aglycone

## Related pathways
* Tyrosine metabolism; Phenylalanine metabolism; Phenylalanine, tyrosine and tryptophan biosynthesis; Monoterpenoid biosynthesis
